Cytoskeleton in muscle cells - Misgurnus anguillicaudatus (oriental weatherfish)
KEGG pathway manu04820
Organism: Misgurnus anguillicaudatus (oriental weatherfish) (Eukaryotes > Animals > Fishes > Cypriniformes)
The steps and any description are KEGG's general ones. This genome's genes are matched to them by orthology.
Class: Cellular Processes > Cell motility

Genes:
- ampd1 (129413696): AMP deaminase 1 isoform X1 [K01490; EC 3.5.4.6]
- ampd2b (129414114): AMP deaminase 2 isoform X1 [K01490; EC 3.5.4.6]
- ampd3b (129418940): AMP deaminase 3b isoform X1 [K01490; EC 3.5.4.6]
- ampd3a (129450595): AMP deaminase 3 isoform X1 [K01490; EC 3.5.4.6]
- ampd2a (129453287): AMP deaminase 2 isoform X1 [K01490; EC 3.5.4.6]
- 141348967: AMP deaminase [K01490; EC 3.5.4.6]
- atp1a2a (129442997): sodium/potassium-transporting ATPase subunit alpha [K01539; EC 7.2.2.13]
- 129445097: sodium/potassium-transporting ATPase subunit alpha [K01539; EC 7.2.2.13]
- 129445098: sodium/potassium-transporting ATPase subunit alpha [K01539; EC 7.2.2.13]
- 129445099: sodium/potassium-transporting ATPase subunit alpha [K01539; EC 7.2.2.13]
- 129445100: sodium/potassium-transporting ATPase subunit alpha [K01539; EC 7.2.2.13]
- atp1a3b (129447899): sodium/potassium-transporting ATPase subunit alpha [K01539; EC 7.2.2.13]
- atp1a1b (129451699): sodium/potassium-transporting ATPase subunit alpha [K01539; EC 7.2.2.13]
- atp1a3a (129454499): sodium/potassium-transporting ATPase subunit alpha [K01539; EC 7.2.2.13]
- atp1b4 (129422291): protein ATP1B4 [K01540]
- atp1b2a (129430447): sodium/potassium-transporting ATPase subunit beta-2a [K01540]
- atp1b3b (129437505): sodium/potassium-transporting ATPase subunit beta-3b [K01540]
- atp1b2b (129440449): sodium/potassium-transporting ATPase subunit beta-2b isoform X1 [K01540]
- 129442423: sodium/potassium-transporting ATPase subunit beta-3-like [K01540]
- atp1b3a (129442437): sodium/potassium-transporting ATPase subunit beta-3a isoform X1 [K01540]
- atp1b1b (129444902): sodium/potassium-transporting ATPase subunit beta-1b [K01540]
- atp1b1a (129450619): sodium/potassium-transporting ATPase subunit beta-1a [K01540]
- eno3 (129430857): enolase 1/2/3 [K01689; EC 4.2.1.11]
- eno1a (129430986): enolase 1/2/3 [K01689; EC 4.2.1.11]
- eno1b (129450538): enolase 1/2/3 [K01689; EC 4.2.1.11]
- eno2 (129455132): enolase 1/2/3 [K01689; EC 4.2.1.11]
- fmn2b (129420832): formin 2 [K02184]
- daam1a (129417258): dishevelled associated activator of morphogenesis [K04512]
- daam1b (129429169): dishevelled associated activator of morphogenesis [K04512]
- thbs2a (129416111): thrombospondin 2/3/4/5 [K04659]
- thbs2b (129421075): thrombospondin 2/3/4/5 [K04659]
- thbs4b (129423718): thrombospondin 2/3/4/5 [K04659]
- comp (129427248): thrombospondin 2/3/4/5 [K04659]
- thbs4a (129441116): thrombospondin 2/3/4/5 [K04659]
- thbs3a (129448665): thrombospondin 2/3/4/5 [K04659]
- thbs3b (129455777): thrombospondin 2/3/4/5 [K04659]
- dcn (129432585): decorin [K04660]
- lama1 (129425615): laminin, alpha 1/2 [K05637]
- lama2 (141350526): laminin, alpha 1/2 [K05637]
- actb2 (129432671): actin, cytoplasmic 2 isoform X1 [K05692]
- actb1 (129444963): actin, cytoplasmic 1 [K05692]
- vcla (129416146): vinculin [K05700]
- vclb (129420812): vinculin [K05700]
- fn1a (129451535): fibronectin 1 [K05717]
- itgb1a (129426639): integrin beta-1a isoform X1 [K05719]
- 129442960: integrin beta-1-like [K05719]
- myl1 (129451428): myosin light chain 1 [K05738]
- diaph1 (129421823): diaphanous 1 [K05740]
- diaph2 (129422325): diaphanous 2 [K05741]
- diaph3 (129427333): diaphanous 3 [K05745]
- tnnc1b (129430529): troponin C, slow skeletal and cardiac muscles [K05865]
- tnnc1a (129431496): troponin C, slow skeletal and cardiac muscles [K05865]
- sptan1 (129423049): spectrin alpha, non-erythrocytic (fodrin) [K06114]
- sptbn5 (129416900): spectrin beta, non-erythrocytic 1/4/5 [K06115]
- sptbn4b (129418716): spectrin beta, non-erythrocytic 1/4/5 [K06115]
- sptbn1 (129427157): spectrin beta, non-erythrocytic 1/4/5 [K06115]
- sptbn4a (129439930): spectrin beta, non-erythrocytic 1/4/5 [K06115]
- col1a1b (129420715): collagen type I alpha [K06236]
- col1a1a (129436408): collagen type I alpha [K06236]
- col1a2 (129455286): collagen type I alpha [K06236]
- col4a3 (129438353): collagen type IV alpha [K06237]
- col4a4 (129438356): collagen type IV alpha [K06237]
- col4a5 (129448551): collagen type IV alpha [K06237]
- col4a6 (129448562): collagen type IV alpha [K06237]
- col4a2 (129451748): collagen type IV alpha [K06237]
- col4a1 (129451749): collagen type IV alpha [K06237]
- 129416751: collagen type VI alpha [K06238]
- col6a1 (129427358): collagen type VI alpha [K06238]
- col6a2 (129427361): collagen type VI alpha [K06238]
- col6a4a (129448363): collagen type VI alpha [K06238]
- col6a3 (129452325): collagen type VI alpha [K06238]
- 129452327: collagen type VI alpha [K06238]
- agrn (129430917): agrin [K06254]
- hspg2 (129430473): basement membrane-specific heparan sulfate proteoglycan core protein [K06255]
- tln2b (129433263): talin [K06271]
- tln2a (129442454): talin [K06271]
- tln1 (129445788): talin [K06271]
- zyx (129447769): zyxin [K06273]
- itga2b (129436376): integrin alpha-IIb [K06476]
- itga1 (129447312): integrin alpha-1 [K06480]
- itga2.2 (129447313): integrin alpha-2 isoform X1 [K06481]
- itga3b (129421260): integrin alpha-3b isoform X1 [K06482]
- itga3a (129434366): integrin alpha-3 isoform X1 [K06482]
- itga4 (129451723): integrin alpha-4 [K06483]
- itga5 (129430685): integrin alpha-5 [K06484]
- itga6l (129422562): integrin alpha-6 [K06485]
- itga6b (129433791): integrin alpha-6b [K06485]
- itga6a (129452233): LOW QUALITY PROTEIN: integrin alpha-6 [K06485]
- itgav (129451593): integrin alpha-V isoform X1 [K06487]
- itgb3b (129420921): integrin beta-3b [K06493]
- itgb3a (129436321): integrin beta-3a isoform X1 [K06493]
- itgb4 (129414138): integrin beta-4 isoform X1 [K06525]
- itga7 (129427701): integrin alpha-7 isoform X1 [K06583]
- itga8 (129448314): integrin alpha-8 [K06584]
- itga9 (129416655): integrin alpha-9 isoform X1 [K06585]
- itga10 (129447828): integrin alpha-10 [K06586]
- itga11b (129434469): integrin alpha-11 [K06587]
- itga11a (129443772): integrin alpha-11a [K06587]
- itgb5 (129451394): integrin beta-5 [K06588]
- itgb6 (129427469): integrin beta-6 [K06589]
- itgb7 (129449999): integrin beta-7 [K06590]
- itgb8 (129455032): integrin beta-8 isoform X1 [K06591]
- fbn1 (129419782): fibrillin 1 [K06825]
- nid1a (129415474): nidogen (entactin) [K06826]
- nid2a (129417522): nidogen (entactin) [K06826]
- 129427506: nidogen (entactin) [K06826]
- dsg2.1 (129429494): desmoglein-2.1 isoform X2 [K07597]
- dsg2.2 (129430179): desmoglein-2.1 [K07597]
- dsg2l (129441436): desmoglein-2-like protein isoform X1 [K07597]
- dsc2l (129429493): desmocollin 2-like protein [K07601]
- vimr1 (129423675): vimentin [K07606]
- vim (129425395): vimentin [K07606]
- viml (129441680): vimentin [K07606]
- ngs (129432784): desmin [K07610]
- desma (129452152): desmin [K07610]
- lmnl3 (129431347): lamin B [K07611]
- lmnb1 (129446085): lamin B [K07611]
- lmnb2 (129453348): lamin B [K07611]
- bgna (129415038): biglycan [K08118]
- bgnb (129430526): biglycan [K08118]
- col9a1b (129415468): collagen type IX alpha [K08131]
- col9a1a (129427464): collagen type IX alpha [K08131]
- col9a3 (129431157): collagen type IX alpha [K08131]
- col9a2 (129455197): collagen type IX alpha [K08131]
- 129455480: collagen type IX alpha [K08131]
- ank2a (129444842): ankyrin-2 [K09255]
- ank2b (129452861): ankyrin-2 [K09255]
- ank3a (129417525): ankyrin-3 [K09259]
- ank3b (129420998): ankyrin-3 [K09259]
- csrp1a (129431533): cysteine and glycine-rich protein 1a [K09377]
- csrp2 (129431768): cysteine and glycine-rich protein 2 [K09377]
- csrp1b (129450093): cysteine and glycine-rich protein 1b [K09377]
- jupa (129427600): junction plakoglobin [K10056]
- jupb (129455661): junction plakoglobin [K10056]
- myl2b (129414642): myosin regulatory light chain 2 [K10351]
- myl2a (129439554): myosin regulatory light chain 2 [K10351]
- myh9b (129436811): myosin heavy chain 9/10/11/14 [K10352]
- myh10 (129450297): myosin heavy chain 9/10/11/14 [K10352]
- myh9a (129450423): myosin heavy chain 9/10/11/14 [K10352]
- myh11a (129450924): myosin heavy chain 9/10/11/14 [K10352]
- capza1b (129413805): F-actin-capping protein subunit alpha-1b [K10364]
- capza1a (129450780): F-actin-capping protein subunit alpha-1a [K10364]
- capzb (129453245): F-actin-capping protein subunit beta isoform X1 [K10365]
- capzb (141363057): F-actin-capping protein subunit beta [K10365]
- dmd (129444895): dystrophin [K10366]
- tmod2 (129418916): tropomodulin [K10370]
- tmod1 (129444861): tropomodulin [K10370]
- tmod4 (129448140): tropomodulin [K10370]
- tnni1c (129419803): troponin I, slow skeletal muscle [K10371]
- tnni4a (129431612): troponin I, slow skeletal muscle [K10371]
- tnni1d (129432673): troponin I, slow skeletal muscle [K10371]
- tnni4b.1 (129433959): troponin I, slow skeletal muscle [K10371]
- 129433960: troponin I, slow skeletal muscle [K10371]
- tnni4b.3 (129434525): troponin I, slow skeletal muscle [K10371]
- tnni1b (129450096): troponin I, slow skeletal muscle [K10371]
- tnnt1 (129436063): troponin T, slow skeletal muscle [K10372]
- tpm1 (129433260): tropomyosin 1 [K10373]
- tpma (129442476): tropomyosin 1 [K10373]
- tpm3 (129455052): tropomyosin 1 [K10373]
- tpm2 (129445789): tropomyosin 2 [K10374]
- dspb (129429233): desmoplakin [K10381]
- dspa (129441782): desmoplakin [K10381]
- plecb (129449069): plectin [K10388]
- pleca (129454520): plectin [K10388]
- trim54 (129429087): tripartite motif-containing protein 54 [K10653]
- trim55b (129426243): tripartite motif-containing protein 55 [K10654]
- trim101 (129430752): tripartite motif-containing protein 55 [K10654]
- trim55a (129442912): tripartite motif-containing protein 55 [K10654]
- trim63a (129451171): tripartite motif-containing protein 63 [K10655; EC 2.3.2.27]
- tnnc2.1 (129430357): troponin C, skeletal muscle [K12042]
- tnnc2.2 (129430358): troponin C, skeletal muscle [K12042]
- tnni2a.1 (129433232): troponin I type 2a (skeletal, fast), tandem duplicate 1 [K12043]
- tnnt2a (129430747): troponin T, cardiac muscle [K12045]
- tnnt2e (129431679): troponin T, cardiac muscle [K12045]
- tnnt2c (129432458): troponin T, cardiac muscle [K12045]
- tnnt2d (129434524): troponin T, cardiac muscle [K12045]
- tnnt2b (129450803): troponin T, cardiac muscle [K12045]
- tnnt3a (129434234): troponin T, fast skeletal muscle [K12046]
- tnnt3b (129445785): troponin T, fast skeletal muscle [K12046]
- acta1b (129415771): actin, alpha cardiac muscle [K12314]
- actc1b (129417855): actin, alpha cardiac muscle [K12314]
- actc1a (129429058): actin, alpha cardiac muscle [K12314]
- acte1 (129433454): actin, alpha cardiac muscle [K12314]
- acta1a (129443986): actin, alpha cardiac muscle [K12314]
- mybpc1 (129431706): myosin-binding protein C, slow-type [K12557]
- mybpc2b (129425432): myosin-binding protein C, fast-type [K12558]
- mybpc2a (129436131): myosin-binding protein C, fast-type [K12558]
- sgcd (129423238): delta-sarcoglycan [K12563]
- sgcg (129437700): gamma-sarcoglycan [K12564]
- sgca (129421325): alpha-sarcoglycan [K12565]
- sgcb (129429800): beta-sarcoglycan [K12566]
- ttn.2 (129451647): LOW QUALITY PROTEIN: titin [K12567; EC 2.7.11.1]
- ttn.1 (129451648): titin isoform X1 [K12567; EC 2.7.11.1]
- mybpc3 (129443201): myosin-binding protein C, cardiac-type [K12568]
- emd (129431073): emerin [K12569]
- lmna (129448155): lamin A/C [K12641]
- pkp2 (129432180): plakophilin 2 [K12642]
- myl7 (129414455): myosin regulatory light chain 7 [K12754]
- myl9a (129430985): myosin regulatory light chain 9 [K12755]
- myl9b (129450151): myosin regulatory light chain 9 [K12755]
- mylpfb (129421115): fast skeletal myosin light chain 2 [K12758]
- mylpfa (129436026): fast skeletal myosin light chain 2 [K12758]
- elna (129437590): elastin [K14211]
- fhl1a (129422504): four and a half LIM domains protein 1 [K14365]
- fhl1b (129446934): four and a half LIM domains protein 1 [K14365]
- fhl2b (129451152): four and a half LIM domains protein 2 [K14380]
- fhl2a (129451863): four and a half LIM domains protein 2 [K14380]
- 129447956: syndecan-2-B-like [K16336]
- sdc2 (129455538): syndecan-2 [K16336]
- sdc3 (129455127): syndecan 3 [K16337]
- sdc4 (129450589): syndecan 4 [K16338]
- thbs1a (129416976): thrombospondin 1 [K16857]
- thbs1b (129429438): thrombospondin 1 [K16857]
- fbln2 (129427527): fibulin 1/2 [K17307]
- fbln1 (129433926): fibulin 1/2 [K17307]
- obscna (129414214): obscurin [K17531; EC 2.7.11.1]
- obscnb (129426477): obscurin isoform X1 [K17531; EC 2.7.11.1]
- myh7 (129442276): myosin-7 [K17751]
- neb (129451580): nebulin [K18267]
- syne1b (129417827): nesprin-1 isoform X1 [K19326]
- syne1a (129428938): nesprin-1 isoform X1 [K19326]
- sun1a (129421057): SUN domain-containing protein 1 isoform X1 [K19347]
- sun1b (129436580): SUN domain-containing protein 1 isoform X1 [K19347]
- 129450700: SUN domain-containing protein 2-like [K19347]
- sun2 (129450701): SUN domain-containing protein 2-like [K19347]
- 129454326: SUN domain-containing protein 1-like isoform X1 [K19347]
- lbr (129430174): LOW QUALITY PROTEIN: delta(14)-sterol reductase LBR [K19532; EC 1.3.1.70]
- col27a1a (129423495): collagen type V/XI/XXIV/XXVII, alpha [K19721]
- col5a1 (129423592): collagen type V/XI/XXIV/XXVII, alpha [K19721]
- si:ch211-196i2.1 (129423848): collagen type V/XI/XXIV/XXVII, alpha [K19721]
- col11a1a (129426267): collagen type V/XI/XXIV/XXVII, alpha [K19721]
- col24a1 (129430540): collagen type V/XI/XXIV/XXVII, alpha [K19721]
- col5a3a (129430938): collagen type V/XI/XXIV/XXVII, alpha [K19721]
- si:dkey-61l1.4 (129440148): collagen type V/XI/XXIV/XXVII, alpha [K19721]
- col27a1b (129441022): collagen type V/XI/XXIV/XXVII, alpha [K19721]
- col11a1b (129442406): collagen type V/XI/XXIV/XXVII, alpha [K19721]
- col5a3b (129443805): collagen type V/XI/XXIV/XXVII, alpha [K19721]
- col5a2b (129450792): collagen type V/XI/XXIV/XXVII, alpha [K19721]
- col5a2a (129451655): collagen type V/XI/XXIV/XXVII, alpha [K19721]
- col11a2 (129456032): collagen type V/XI/XXIV/XXVII, alpha [K19721]
- ldb3a (129415631): PDZ and LIM domain protein 5/6/7 [K19867]
- ldb3b (129421165): PDZ and LIM domain protein 5/6/7 [K19867]
- pdlim7 (129422140): PDZ and LIM domain protein 5/6/7 [K19867]
- pdlim5a (129439598): PDZ and LIM domain protein 5/6/7 [K19867]
- pdlim5b (129446388): PDZ and LIM domain protein 5/6/7 [K19867]
- myot (129422608): myotilin [K19875]
- tcap (129436373): telethonin [K19879]
- 129448592: telethonin [K19879]
- actn2b (129417407): actinin alpha 2/3 [K21073]
- actn2a (129420712): actinin alpha 2/3 [K21073]
- actn3a (129423114): actinin alpha 2/3 [K21073]
- actn3b (129437129): actinin alpha 2/3 [K21073]
- ankrd1a (129417106): ankyrin repeat domain-containing protein 1 [K21433]
- ankrd1b (129420632): ankyrin repeat domain-containing protein 1 [K21433]
- syne3 (129417503): nesprin-3 [K21761]
- mypn (129415473): myopalladin [K22028]
- lmod1b (129427667): leiomodin [K22030]
- lmod3 (129431320): leiomodin [K22030]
- lmod2b (129432426): leiomodin [K22030]
- sspn (129418822): sarcospan [K22194]
- fbn2a (129446069): fibrillin 2/3 [K23342]
- fbn3 (129452832): fibrillin 2/3 [K23342]
- pdlim2 (129414289): PDZ and LIM domain protein 1/2/3/4 [K23353]
- pdlim1 (129416524): PDZ and LIM domain protein 1/2/3/4 [K23353]
- pdlim3b (129422332): PDZ and LIM domain protein 1/2/3/4 [K23353]
- pdlim4 (129423455): PDZ and LIM domain protein 1/2/3/4 [K23353]
- pdlim3a (129444786): PDZ and LIM domain protein 1/2/3/4 [K23353]
- sptbn2 (129440410): spectrin beta, non-erythrocytic 2 [K23932]
- fmnl1b (129426068): formic-like protein [K23957]
- fmnl3 (129431098): formic-like protein [K23957]
- fmnl1a (129433563): formic-like protein [K23957]
- fmnl2b (129450710): formic-like protein [K23957]
- fmnl2a (129451469): formic-like protein [K23957]
- inf2 (129418032): inverted formin-2 [K23958]
- snta1 (129450566): alpha-syntrophin [K24063]
- sntb2 (129433124): beta-syntrophin [K24064]
- sntb1 (129447823): beta-syntrophin [K24064]
- synpo2a (129450127): synaptopodin-2 [K24066]
- 129443908: myosin heavy chain, fast skeletal muscle-like [K24220]
- 129451604: myosin heavy chain, fast skeletal muscle-like [K24220]
- 129452693: myosin heavy chain, fast skeletal muscle [K24220]
- 129453031: LOW QUALITY PROTEIN: myosin heavy chain, fast skeletal muscle [K24220]
- 141359243: myosin heavy chain, fast skeletal muscle-like [K24220]
- 141359505: myosin heavy chain, fast skeletal muscle-like [K24220]
- fhl3a (129448505): four and a half LIM domains protein 3 [K24414]
- nrap (129421201): nebulin-related-anchoring protein [K24421]
- mybpha (129430877): myosin-binding protein H [K24494]
- mybphb (129451077): myosin-binding protein H [K24494]
- myom2b (129416863): myomesin [K24495]
- myom2a (129427731): myomesin [K24495]
- myom1a (129442118): myomesin [K24495]
- myom3 (129448866): myomesin [K24495]
- myom1b (129453136): myomesin [K24495]
- 129425534: nebulette [K25865]
- nebl (129442305): nebulette [K25865]
- myoz1a (129415671): myozenin-1a [K26050]
- dtna (129426396): dystrobrevin alpha [K26998]
- sgce (129455290): epsilon-sarcoglycan [K27061]
- 129444805: zeta-sarcoglycan [K27062]
- xirp1 (129442291): xin actin-binding repeat-containing protein [K27381]
- xirp2a (129449863): xin actin-binding repeat-containing protein [K27381]
- xirp2b (129451667): xin actin-binding repeat-containing protein [K27381]
- ckmb (129438013): creatine kinase M-type [K27382; EC 2.7.3.2]
- ckma (129440387): creatine kinase M-type [K27382; EC 2.7.3.2]
- 129453400: creatine kinase M-type [K27382; EC 2.7.3.2]
- flncb (129432036): filamin-C [K27393]
- flnca (129433603): filamin-C [K27393]
- 129453217: transmembrane protein 43 [K27488]
